Maritalea myrionectae HL2708#5
==============================

Carbohydrate-active enzymes of this genome, by CAZy family (locus or protein name [GenBank protein]).
Taxonomy ID: 454601
Lineage: cellular organisms; Bacteria; Pseudomonadati; Pseudomonadota; Alphaproteobacteria; Hyphomicrobiales; Devosiaceae; Maritalea
Glycoside Hydrolases (GH) in 16 proteins; GlycosylTransferases (GT) in 18 proteins; Carbohydrate Esterases (CE) in 4 proteins; Carbohydrate-Binding Modules (CBM) in 3 proteins

GH3
  MXMO3_01499 [AVX04029.1]
GH13
  MXMO3_02836 [AVX05346.1]
GH20
  MXMO3_02857 [AVX05367.1]
GH23
  MXMO3_01646 [AVX04175.1]
  MXMO3_02310 [AVX04823.1]
GH38
  MXMO3_03653 [AVX06156.1]
GH42
  MXMO3_02335 [AVX04848.1]
  MXMO3_00950 [AVX03481.1]
GH43+CBM91
  MXMO3_02327 [AVX04840.1]
GH63
  MXMO3_03718 [AVX06221.1]
  MXMO3_00955 [AVX03486.1]
GH103
  MXMO3_00714 [AVX03247.1]
GH108
  MXMO3_01726 [AVX04252.1]
  MXMO3_02614 [AVX05126.1]
GHnc
  MXMO3_03451 [AVX05954.1]
  MXMO3_03616 [AVX06119.1]
GT1
  MXMO3_02258 [AVX04772.1]
GT2
  MXMO3_02809 [AVX05320.1]
  MXMO3_03742 (fragment) [AVX06245.1]
  MXMO3_02938 [AVX05446.1]
  MXMO3_01974 [AVX04498.1]
  MXMO3_03386 [AVX05890.1]
  MXMO3_03222 [AVX05728.1]
GT4
  MXMO3_03617 [AVX06120.1]
  MXMO3_02268 [AVX04782.1]
  MXMO3_01501 [AVX04031.1]
GT19
  MXMO3_02070 [AVX04591.1]
GT28
  MXMO3_01423 [AVX03953.1]
GT51
  MXMO3_00175 [AVX02723.1]
  MXMO3_02636 [AVX05148.1]
  MXMO3_01993 [AVX04517.1]
GT119
  MXMO3_01422 [AVX03952.1]
GT121
  MXMO3_03625 [AVX06128.1]
GTnc
  MXMO3_03620 [AVX06123.1]
CE4
  MXMO3_00133 [AVX02681.1]
  MXMO3_01191 [AVX03722.1]
CE9
  MXMO3_02873 [AVX05383.1]
CE11
  MXMO3_01430 [AVX03960.1]
CBM50
  MXMO3_02185 [AVX04704.1]
  MXMO3_02517 [AVX05029.1]